L-methionine biosynthesis via salvage pathway in Stutzerimonas degradans

Class: Amino-acid biosynthesis. Proteins placed by automatic annotation (unreviewed entries).

Sub-pathway: L-methionine from S-methyl-5-thio-alpha-D-ribose 1-phosphate
Step 1 of 6: S-methyl-5-thioribose-1-phosphate isomerase (EC 5.3.1.23). Genes: mtnA (CXK95_09965, A0A8E2U3T9)
  5-(methylsulfanyl)-alpha-D-ribose 1-phosphate = 5-(methylsulfanyl)-D-ribulose 1-phosphate [RHEA:19989]
  5-deoxy-alpha-D-ribose 1-phosphate = 5-deoxy-D-ribulose 1-phosphate [RHEA:61296]
Step 5 of 6: acireductone dioxygenase (Fe(2+)-requiring) (EC 1.13.11.54); acireductone dioxygenase (Ni(2+)-requiring) (EC 1.13.11.53). Genes: mtnD (CXK95_09865, A0A8E2QDB8)
  1,2-dihydroxy-5-(methylsulfanyl)pent-1-en-3-one + O2 = 4-methylsulfanyl-2-oxobutanoate + formate + 2 H(+) [RHEA:24504]
  1,2-dihydroxy-5-(methylsulfanyl)pent-1-en-3-one + O2 = 3-(methylsulfanyl)propanoate + CO + formate + 2 H(+) [RHEA:14161]
